Glycerophospholipid metabolism in Shewanella psychrophila WP2 (part 1 of 2)
Subsystem of EMBL GEMs Shewanella psychrophila WP2, a genome-scale metabolic model of Shewanella psychrophila WP2. It holds 212 reactions and 28 genes.
The model file names no subsystems; reactions are grouped by the subsystem or pathway that their identifiers have in BiGG, VMH, KEGG or MetaCyc, so a group may be only a fragment of its pathway.

1. Acyl-(acyl carrier protein):phosphate acyltransferase (C12:0) (ACPPAT120)
   Dodecanoyl-ACP (n-C12:0ACP) + H+ + Phosphate => Acyl carrier protein + Dodecanoly-phosphate (n-C12:0)  (cytosol)

2. Acyl-phosphate:glycerol-3-phosphate acyltransferase (C12:0) (APG3PAT120)
   Dodecanoly-phosphate (n-C12:0) + Glycerol 3-phosphate => 1-dodecanoyl-sn-glycerol 3-phosphate + H+ + Phosphate  (cytosol)
   Genes: WP_077752836.1

3. 1-tetradecanoyl-sn-glycerol 3-phosphate O-acyltransferase (n-C12:0) (AGPAT120), EC 2.3.1.51
   1-dodecanoyl-sn-glycerol 3-phosphate + Dodecanoyl-ACP (n-C12:0ACP) => Acyl carrier protein + 1,2-didodecanoyl-sn-glycerol 3-phosphate  (cytosol)
   Genes: WP_077753509.1 or WP_077755157.1

4. CDP-diacylglycerol synthetase (n-C12:0) (DASYN120), EC 2.7.7.41
   CTP + H+ + 1,2-didodecanoyl-sn-glycerol 3-phosphate => CDP-1,2-didodecanoylglycerol + Diphosphate  (cytosol)
   Genes: WP_077752472.1

5. Phosphatidylglycerol synthase (n-C12:0) (PGSA120), EC 2.7.8.5
   CDP-1,2-didodecanoylglycerol + Glycerol 3-phosphate => CMP + H+ + Phosphatidylglycerophosphate (didodecanoyl, n-C12:0)  (cytosol)
   Genes: WP_077751136.1

6. Phosphatidylglycerol phosphate phosphatase (n-C14:0) (PGPP120), EC 3.1.3.27
   H2O + Phosphatidylglycerophosphate (didodecanoyl, n-C12:0) => Phosphatidylglycerol (didodecanoyl, n-C12:0) + Phosphate  (cytosol)
   Genes: WP_077754168.1 or WP_077755099.1 or WP_077755716.1

7. Phosphatidylserine syntase (n-C12:0) (PSSA120), EC 2.7.8.8
   CDP-1,2-didodecanoylglycerol + L-Serine => CMP + H+ + Phosphatidylserine (didodecanoyl, n-C12:0)  (cytosol)
   Genes: WP_077755539.1 or WP_077755812.1

8. Phosphatidylserine decarboxylase (n-C12:0) (PSD120), EC 4.1.1.65
   H+ + Phosphatidylserine (didodecanoyl, n-C12:0) => CO2 + Phosphatidylethanolamine (didodecanoyl, n-C12:0)  (cytosol)
   Genes: WP_077754988.1

9. Phosphatidate phosphatase (n-C12:0) (PAPA120)
   H2O + 1,2-didodecanoyl-sn-glycerol 3-phosphate => 1,2-Diacyl-sn-glycerol (didodecanoyl, n-C12:0) + Phosphate  (cytosol)
   Genes: WP_077755099.1 or WP_077755716.1

10. Diacylglycerol kinase (n-C12:0) (DAGK120)
   1,2-Diacyl-sn-glycerol (didodecanoyl, n-C12:0) + ATP => ADP + H+ + 1,2-didodecanoyl-sn-glycerol 3-phosphate  (cytosol)
   Genes: WP_077751845.1

11. Acylphosphatase (C12:0) (APH120)
   Dodecanoly-phosphate (n-C12:0) + H2O => Dodecanoate (n-C12:0) + 2 H+ + Phosphate  (cytosol)
   Genes: WP_077752071.1

12. 2-acyl-glycerophospho-ethanolamine acyltransferase (n-C12:0) (2AGPEAT120)
   2-Acyl-sn-glycero-3-phosphoethanolamine (n-C12:0) + ATP + Dodecanoate (n-C12:0) => AMP + Phosphatidylethanolamine (didodecanoyl, n-C12:0) + Diphosphate  (cytosol)
   Genes: WP_077753513.1 or WP_077755285.1

13. 2-acyl-glycerophospho-glycerol acyltransferase (n-C12:0) (2AGPGAT120)
   2-Acyl-sn-glycero-3-phosphoglycerol (n-C12:0) + ATP + Dodecanoate (n-C12:0) => AMP + Phosphatidylglycerol (didodecanoyl, n-C12:0) + Diphosphate  (cytosol)
   Genes: WP_077753513.1 or WP_077755285.1

14. Acyl-(acyl carrier protein):phosphate acyltransferase (C14:0) (ACPPAT140)
   H+ + Myristoyl-ACP (n-C14:0ACP) + Phosphate => Acyl carrier protein + Tetradecanoyl-phosphate (n-C14:0)  (cytosol)

15. Acyl-phosphate:glycerol-3-phosphate acyltransferase (C14:0) (APG3PAT140)
   Glycerol 3-phosphate + Tetradecanoyl-phosphate (n-C14:0) => 1-tetradecanoyl-sn-glycerol 3-phosphate + H+ + Phosphate  (cytosol)
   Genes: WP_077752836.1

16. 1-tetradecanoyl-sn-glycerol 3-phosphate O-acyltransferase (n-C14:0) (AGPAT140), EC 2.3.1.51
   1-tetradecanoyl-sn-glycerol 3-phosphate + Myristoyl-ACP (n-C14:0ACP) => Acyl carrier protein + 1,2-ditetradecanoyl-sn-glycerol 3-phosphate  (cytosol)
   Genes: WP_077753509.1 or WP_077755157.1

17. CDP-diacylglycerol synthetase (n-C14:0) (DASYN140), EC 2.7.7.41
   CTP + H+ + 1,2-ditetradecanoyl-sn-glycerol 3-phosphate => CDP-1,2-ditetradecanoylglycerol + Diphosphate  (cytosol)
   Genes: WP_077752472.1

18. Phosphatidylglycerol synthase (n-C14:0) (PGSA140)
   CDP-1,2-ditetradecanoylglycerol + Glycerol 3-phosphate => CMP + H+ + Phosphatidylglycerophosphate (ditetradecanoyl, n-C14:0)  (cytosol)
   Genes: WP_077751136.1

19. Phosphatidylglycerol phosphate phosphatase (n-C14:0) (PGPP140)
   H2O + Phosphatidylglycerophosphate (ditetradecanoyl, n-C14:0) => Phosphatidylglycerol (ditetradecanoyl, n-C14:0) + Phosphate  (cytosol)
   Genes: WP_077754168.1 or WP_077755099.1 or WP_077755716.1

20. Phosphatidylserine syntase (n-C14:0) (PSSA140)
   CDP-1,2-ditetradecanoylglycerol + L-Serine => CMP + H+ + Phosphatidylserine (ditetradecanoyl, n-C14:0)  (cytosol)
   Genes: WP_077755539.1

21. Phosphatidylserine decarboxylase (n-C14:0) (PSD140)
   H+ + Phosphatidylserine (ditetradecanoyl, n-C14:0) => CO2 + Phosphatidylethanolamine (ditetradecanoyl, n-C14:0)  (cytosol)
   Genes: WP_077754988.1

22. Phosphatidate phosphatase (n-C14:0) (PAPA140)
   H2O + 1,2-ditetradecanoyl-sn-glycerol 3-phosphate => 1,2-Diacyl-sn-glycerol (ditetradecanoyl, n-C14:0) + Phosphate  (cytosol)
   Genes: WP_077755099.1 or WP_077755716.1

23. Diacylglycerol kinase (n-C14:0) (DAGK140)
   1,2-Diacyl-sn-glycerol (ditetradecanoyl, n-C14:0) + ATP => ADP + H+ + 1,2-ditetradecanoyl-sn-glycerol 3-phosphate  (cytosol)
   Genes: WP_077751845.1

24. Acylphosphatase (C14:0) (APH140)
   H2O + Tetradecanoyl-phosphate (n-C14:0) => 2 H+ + Phosphate + Tetradecanoate (n-C14:0)  (cytosol)
   Genes: WP_077752071.1

25. 2-acyl-glycerophospho-ethanolamine acyltransferase (n-C14:0) (2AGPEAT140)
   2-Acyl-sn-glycero-3-phosphoethanolamine (n-C14:0) + ATP + Tetradecanoate (n-C14:0) => AMP + Phosphatidylethanolamine (ditetradecanoyl, n-C14:0) + Diphosphate  (cytosol)
   Genes: WP_077753513.1 or WP_077755285.1

26. 2-acyl-glycerophospho-glycerol acyltransferase (n-C14:0) (2AGPGAT140)
   2-Acyl-sn-glycero-3-phosphoglycerol (n-C14:0) + ATP + Tetradecanoate (n-C14:0) => AMP + Phosphatidylglycerol (ditetradecanoyl, n-C14:0) + Diphosphate  (cytosol)
   Genes: WP_077753513.1 or WP_077755285.1

27. Acyl-(acyl carrier protein):phosphate acyltransferase (C14:1) (ACPPAT141)
   H+ + Phosphate + Cis-tetradec-7-enoyl-[acyl-carrier protein] (n-C14:1) => Acyl carrier protein + Tetradecanoyl-phosphate (n-C14:1)  (cytosol)

28. Acyl-phosphate:glycerol-3-phosphate acyltransferase (C14:1) (APG3PAT141)
   Glycerol 3-phosphate + Tetradecanoyl-phosphate (n-C14:1) => 1-tetradec-7-enoyl-sn-glycerol 3-phosphate + H+ + Phosphate  (cytosol)
   Genes: WP_077752836.1

29. 1-tetradec-7-enoyl-sn-glycerol 3-phosphate O-acyltransferase (n-C14:1) (AGPAT141), EC 2.3.1.51
   1-tetradec-7-enoyl-sn-glycerol 3-phosphate + Cis-tetradec-7-enoyl-[acyl-carrier protein] (n-C14:1) => Acyl carrier protein + 1,2-ditetradec-7-enoyl-sn-glycerol 3-phosphate  (cytosol)
   Genes: WP_077753509.1 or WP_077755157.1

30. CDP-diacylglycerol synthetase (n-C14:1) (DASYN141), EC 2.7.7.41
   CTP + H+ + 1,2-ditetradec-7-enoyl-sn-glycerol 3-phosphate => CDP-1,2-ditetradec-7-enoylglycerol + Diphosphate  (cytosol)
   Genes: WP_077752472.1

31. Phosphatidylglycerol synthase (n-C14:1) (PGSA141)
   CDP-1,2-ditetradec-7-enoylglycerol + Glycerol 3-phosphate => CMP + H+ + Phosphatidylglycerophosphate (ditetradec-7-enoyl, n-C14:1)  (cytosol)
   Genes: WP_077751136.1

32. Phosphatidylglycerol phosphate phosphatase (n-C14:1) (PGPP141)
   H2O + Phosphatidylglycerophosphate (ditetradec-7-enoyl, n-C14:1) => Phosphatidylglycerol (ditetradec-7-enoyl, n-C14:1) + Phosphate  (cytosol)
   Genes: WP_077754168.1 or WP_077755099.1 or WP_077755716.1

33. Phosphatidylserine syntase (n-C14:1) (PSSA141)
   CDP-1,2-ditetradec-7-enoylglycerol + L-Serine => CMP + H+ + Phosphatidylserine (ditetradec-7-enoyl, n-C14:1)  (cytosol)
   Genes: WP_077755539.1

34. Phosphatidylserine decarboxylase (n-C14:1) (PSD141)
   H+ + Phosphatidylserine (ditetradec-7-enoyl, n-C14:1) => CO2 + Phosphatidylethanolamine (ditetradec-7-enoyl, n-C14:1)  (cytosol)
   Genes: WP_077754988.1

35. Phosphatidate phosphatase (n-C14:1) (PAPA141)
   H2O + 1,2-ditetradec-7-enoyl-sn-glycerol 3-phosphate => 1,2-Diacyl-sn-glycerol (ditetradec-7-enoyl, n-C14:1) + Phosphate  (cytosol)
   Genes: WP_077755099.1 or WP_077755716.1

36. Diacylglycerol kinase (n-C14:1) (DAGK141)
   1,2-Diacyl-sn-glycerol (ditetradec-7-enoyl, n-C14:1) + ATP => ADP + H+ + 1,2-ditetradec-7-enoyl-sn-glycerol 3-phosphate  (cytosol)
   Genes: WP_077751845.1

37. Acylphosphatase (C14:1) (APH141)
   H2O + Tetradecanoyl-phosphate (n-C14:1) => 2 H+ + Phosphate + Tetradecenoate (n-C14:1)  (cytosol)
   Genes: WP_077752071.1

38. 2-acyl-glycerophospho-ethanolamine acyltransferase (n-C14:1) (2AGPEAT141)
   2-Acyl-sn-glycero-3-phosphoethanolamine (n-C14:1) + ATP + Tetradecenoate (n-C14:1) => AMP + Phosphatidylethanolamine (ditetradec-7-enoyl, n-C14:1) + Diphosphate  (cytosol)
   Genes: WP_077753513.1 or WP_077755285.1

39. 2-acyl-glycerophospho-glycerol acyltransferase (n-C14:1) (2AGPGAT141)
   2-Acyl-sn-glycero-3-phosphoglycerol (n-C14:1) + ATP + Tetradecenoate (n-C14:1) => AMP + Phosphatidylglycerol (ditetradec-7-enoyl, n-C14:1) + Diphosphate  (cytosol)
   Genes: WP_077753513.1 or WP_077755285.1

40. Acyl-(acyl carrier protein):phosphate acyltransferase (C16:0) (ACPPAT160)
   H+ + Palmitoyl-ACP (n-C16:0ACP) + Phosphate => Acyl carrier protein + Hexadecanoyl-phosphate (n-C16:0)  (cytosol)

41. Acyl-phosphate:glycerol-3-phosphate acyltransferase (C16:0) (APG3PAT160)
   Glycerol 3-phosphate + Hexadecanoyl-phosphate (n-C16:0) => 1-hexadecanoyl-sn-glycerol 3-phosphate + H+ + Phosphate  (cytosol)
   Genes: WP_077752836.1

42. 1-hexadecanoyl-sn-glycerol 3-phosphate O-acyltransferase (n-C16:0) (AGPAT160), EC 2.3.1.51
   1-hexadecanoyl-sn-glycerol 3-phosphate + Palmitoyl-ACP (n-C16:0ACP) => Acyl carrier protein + 1,2-dihexadecanoyl-sn-glycerol 3-phosphate  (cytosol)
   Genes: WP_077753509.1 or WP_077755157.1

43. CDP-diacylglycerol synthetase (n-C16:0) (DASYN160), EC 2.7.7.41
   CTP + H+ + 1,2-dihexadecanoyl-sn-glycerol 3-phosphate => CDP-1,2-dihexadecanoylglycerol + Diphosphate  (cytosol)
   Genes: WP_077752472.1

44. CDPPT160
   CDP-1,2-dihexadecanoylglycerol + Myo-Inositol => CMP + H+ + Phosphatidyl 1D myo inositol  (cytosol)

45. Phosphatidylglycerol synthase (n-C16:0) (PGSA160), EC 2.7.8.5
   CDP-1,2-dihexadecanoylglycerol + Glycerol 3-phosphate => CMP + H+ + Phosphatidylglycerophosphate (dihexadecanoyl, n-C16:0)  (cytosol)
   Genes: WP_077751136.1

46. Phosphatidylglycerol phosphate phosphatase (n-C16:0) (PGPP160), EC 3.1.3.27
   H2O + Phosphatidylglycerophosphate (dihexadecanoyl, n-C16:0) => Phosphatidylglycerol (dihexadecanoyl, n-C16:0) + Phosphate  (cytosol)
   Genes: WP_077754168.1 or WP_077755099.1 or WP_077755716.1

47. Phosphatidylserine syntase (n-C16:0) (PSSA160), EC 2.7.8.8
   CDP-1,2-dihexadecanoylglycerol + L-Serine => CMP + H+ + Phosphatidylserine (dihexadecanoyl, n-C16:0)  (cytosol)
   Genes: WP_077755539.1 or WP_077755812.1

48. Phosphatidylserine decarboxylase (n-C16:0) (PSD160), EC 4.1.1.65
   H+ + Phosphatidylserine (dihexadecanoyl, n-C16:0) => CO2 + Phosphatidylethanolamine (dihexadecanoyl, n-C16:0)  (cytosol)
   Genes: WP_077754988.1

49. Phosphatidate phosphatase (n-C16:0) (PAPA160), EC 3.1.3.4
   H2O + 1,2-dihexadecanoyl-sn-glycerol 3-phosphate => 1,2-Diacyl-sn-glycerol (dihexadecanoyl, n-C16:0) + Phosphate  (cytosol)
   Genes: WP_077754329.1 or WP_077755099.1 or WP_077755716.1

50. Diacylglycerol kinase (n-C16:0) (DAGK160), EC 2.7.1.107
   1,2-Diacyl-sn-glycerol (dihexadecanoyl, n-C16:0) + ATP => ADP + H+ + 1,2-dihexadecanoyl-sn-glycerol 3-phosphate  (cytosol)
   Genes: WP_077751845.1

51. Acylphosphatase (C16:0) (APH160)
   H2O + Hexadecanoyl-phosphate (n-C16:0) => 2 H+ + Hexadecanoate (n-C16:0) + Phosphate  (cytosol)
   Genes: WP_077752071.1

52. 2-acyl-glycerophospho-ethanolamine acyltransferase (n-C16:0) (2AGPEAT160), EC 2.3.1.40
   2-Acyl-sn-glycero-3-phosphoethanolamine (n-C16:0) + ATP + Hexadecanoate (n-C16:0) => AMP + Phosphatidylethanolamine (dihexadecanoyl, n-C16:0) + Diphosphate  (cytosol)
   Genes: WP_077753513.1 or WP_077755285.1

53. 2-acyl-glycerophospho-glycerol acyltransferase (n-C16:0) (2AGPGAT160)
   2-Acyl-sn-glycero-3-phosphoglycerol (n-C16:0) + ATP + Hexadecanoate (n-C16:0) => AMP + Phosphatidylglycerol (dihexadecanoyl, n-C16:0) + Diphosphate  (cytosol)
   Genes: WP_077753513.1 or WP_077755285.1

54. Acyl-(acyl carrier protein):phosphate acyltransferase (C16:1) (ACPPAT161)
   H+ + Cis-hexadec-9-enoyl-[acyl-carrier protein] (n-C16:1) + Phosphate => Acyl carrier protein + Hexadecanoyl-phosphate (n-C16:1)  (cytosol)

55. Acyl-phosphate:glycerol-3-phosphate acyltransferase (C16:1) (APG3PAT161)
   Glycerol 3-phosphate + Hexadecanoyl-phosphate (n-C16:1) => 1-hexadec-9-enoyl-sn-glycerol 3-phosphate + H+ + Phosphate  (cytosol)
   Genes: WP_077752836.1

56. 1-hexadec-7-enoyl-sn-glycerol 3-phosphate O-acyltransferase (n-C16:1) (AGPAT161), EC 2.3.1.51
   1-hexadec-9-enoyl-sn-glycerol 3-phosphate + Cis-hexadec-9-enoyl-[acyl-carrier protein] (n-C16:1) => Acyl carrier protein + 1,2-dihexadec-9-enoyl-sn-glycerol 3-phosphate  (cytosol)
   Genes: WP_077753509.1 or WP_077755157.1

57. CDP-diacylglycerol synthetase (n-C16:1) (DASYN161), EC 2.7.7.41
   CTP + H+ + 1,2-dihexadec-9-enoyl-sn-glycerol 3-phosphate => CDP-1,2-dihexadec-9-enoylglycerol + Diphosphate  (cytosol)
   Genes: WP_077752472.1

58. Phosphatidylglycerol synthase (n-C16:1) (PGSA161), EC 2.7.8.5
   CDP-1,2-dihexadec-9-enoylglycerol + Glycerol 3-phosphate => CMP + H+ + Phosphatidylglycerophosphate (dihexadec-9-enoyl, n-C16:1)  (cytosol)
   Genes: WP_077751136.1

59. Phosphatidylglycerol phosphate phosphatase (n-C16:1) (PGPP161), EC 3.1.3.27
   H2O + Phosphatidylglycerophosphate (dihexadec-9-enoyl, n-C16:1) => Phosphatidylglycerol (dihexadec-9-enoyl, n-C16:1) + Phosphate  (cytosol)
   Genes: WP_077754168.1 or WP_077755099.1 or WP_077755716.1

60. Phosphatidylserine syntase (n-C16:1) (PSSA161), EC 2.7.8.8
   CDP-1,2-dihexadec-9-enoylglycerol + L-Serine => CMP + H+ + Phosphatidylserine (dihexadec-9-enoyl, n-C16:1)  (cytosol)
   Genes: WP_077755539.1 or WP_077755812.1

61. Phosphatidylserine decarboxylase (n-C16:1) (PSD161), EC 4.1.1.65
   H+ + Phosphatidylserine (dihexadec-9-enoyl, n-C16:1) => CO2 + Phosphatidylethanolamine (dihexadec-9enoyl, n-C16:1)  (cytosol)
   Genes: WP_077754988.1

62. Phosphatidate phosphatase (n-C16:1) (PAPA161)
   H2O + 1,2-dihexadec-9-enoyl-sn-glycerol 3-phosphate => 1,2-Diacyl-sn-glycerol (dihexadec-9-enoyl, n-C16:1) + Phosphate  (cytosol)
   Genes: WP_077755099.1 or WP_077755716.1

63. Diacylglycerol kinase (n-C16:1) (DAGK161)
   1,2-Diacyl-sn-glycerol (dihexadec-9-enoyl, n-C16:1) + ATP => ADP + H+ + 1,2-dihexadec-9-enoyl-sn-glycerol 3-phosphate  (cytosol)
   Genes: WP_077751845.1

64. Acylphosphatase (C16:1) (APH161)
   H2O + Hexadecanoyl-phosphate (n-C16:1) => 2 H+ + Hexadecenoate (n-C16:1) + Phosphate  (cytosol)
   Genes: WP_077752071.1

65. 2-acyl-glycerophospho-ethanolamine acyltransferase (n-C16:1) (2AGPEAT161)
   2-Acyl-sn-glycero-3-phosphoethanolamine (n-C16:1) + ATP + Hexadecenoate (n-C16:1) => AMP + Phosphatidylethanolamine (dihexadec-9enoyl, n-C16:1) + Diphosphate  (cytosol)
   Genes: WP_077753513.1 or WP_077755285.1

66. 2-acyl-glycerophospho-glycerol acyltransferase (n-C16:1) (2AGPGAT161)
   2-Acyl-sn-glycero-3-phosphoglycerol (n-C16:1) + ATP + Hexadecenoate (n-C16:1) => AMP + Phosphatidylglycerol (dihexadec-9-enoyl, n-C16:1) + Diphosphate  (cytosol)
   Genes: WP_077753513.1 or WP_077755285.1

67. Acyl-(acyl carrier protein):phosphate acyltransferase (C18:0) (ACPPAT180)
   H+ + Octadecanoyl-ACP (n-C18:0ACP) + Phosphate => Acyl carrier protein + Octadecanoyl-phosphate (n-C18:0)  (cytosol)

68. Acyl-phosphate:glycerol-3-phosphate acyltransferase (C18:0) (APG3PAT180)
   Glycerol 3-phosphate + Octadecanoyl-phosphate (n-C18:0) => 1-octadecanoyl-sn-glycerol 3-phosphate + H+ + Phosphate  (cytosol)
   Genes: WP_077752836.1

69. 1-octadecanoyl-sn-glycerol 3-phosphate O-acyltransferase (n-C18:0) (AGPAT180), EC 2.3.1.51
   1-octadecanoyl-sn-glycerol 3-phosphate + Octadecanoyl-ACP (n-C18:0ACP) => Acyl carrier protein + 1,2-dioctadecanoyl-sn-glycerol 3-phosphate  (cytosol)
   Genes: WP_077753509.1 or WP_077755157.1

70. CDP-diacylglycerol synthetase (n-C18:0) (DASYN180), EC 2.7.7.41
   CTP + H+ + 1,2-dioctadecanoyl-sn-glycerol 3-phosphate => CDP-1,2-dioctadecanoylglycerol + Diphosphate  (cytosol)
   Genes: WP_077752472.1

71. Phosphatidylglycerol synthase (n-C18:0) (PGSA180), EC 2.7.8.5
   CDP-1,2-dioctadecanoylglycerol + Glycerol 3-phosphate => CMP + H+ + Phosphatidylglycerophosphate (dioctadecanoyl, n-C18:0)  (cytosol)
   Genes: WP_077751136.1

72. Phosphatidylglycerol phosphate phosphatase (n-C18:0) (PGPP180), EC 3.1.3.27
   H2O + Phosphatidylglycerophosphate (dioctadecanoyl, n-C18:0) => Phosphatidylglycerol (dioctadecanoyl, n-C18:0) + Phosphate  (cytosol)
   Genes: WP_077754168.1 or WP_077755099.1 or WP_077755716.1

73. Phosphatidylserine syntase (n-C18:0) (PSSA180), EC 2.7.8.8
   CDP-1,2-dioctadecanoylglycerol + L-Serine => CMP + H+ + Phosphatidylserine (dioctadecanoyl, n-C18:0)  (cytosol)
   Genes: WP_077755539.1 or WP_077755812.1

74. Phosphatidylserine decarboxylase (n-C18:0) (PSD180), EC 4.1.1.65
   H+ + Phosphatidylserine (dioctadecanoyl, n-C18:0) => CO2 + Phosphatidylethanolamine (dioctadecanoyl, n-C18:0)  (cytosol)
   Genes: WP_077754988.1

75. Phosphatidate phosphatase (n-C18:0) (PAPA180)
   H2O + 1,2-dioctadecanoyl-sn-glycerol 3-phosphate => 1,2-Diacyl-sn-glycerol (dioctadecanoyl, n-C18:0) + Phosphate  (cytosol)
   Genes: WP_077755099.1 or WP_077755716.1

76. Diacylglycerol kinase (n-C18:0) (DAGK180)
   1,2-Diacyl-sn-glycerol (dioctadecanoyl, n-C18:0) + ATP => ADP + H+ + 1,2-dioctadecanoyl-sn-glycerol 3-phosphate  (cytosol)
   Genes: WP_077751845.1

77. Acylphosphatase (C18:0) (APH180)
   H2O + Octadecanoyl-phosphate (n-C18:0) => 2 H+ + Octadecanoate (n-C18:0) + Phosphate  (cytosol)
   Genes: WP_077752071.1

78. 2-acyl-glycerophospho-ethanolamine acyltransferase (n-C18:0) (2AGPEAT180), EC 2.3.1.40
   2-Acyl-sn-glycero-3-phosphoethanolamine (n-C18:0) + ATP + Octadecanoate (n-C18:0) => AMP + Phosphatidylethanolamine (dioctadecanoyl, n-C18:0) + Diphosphate  (cytosol)
   Genes: WP_077753513.1 or WP_077755285.1

79. 2-acyl-glycerophospho-glycerol acyltransferase (n-C18:0) (2AGPGAT180)
   2-Acyl-sn-glycero-3-phosphoglycerol (n-C18:0) + ATP + Octadecanoate (n-C18:0) => AMP + Phosphatidylglycerol (dioctadecanoyl, n-C18:0) + Diphosphate  (cytosol)
   Genes: WP_077753513.1 or WP_077755285.1

80. Acyl-(acyl carrier protein):phosphate acyltransferase (C18:1) (ACPPAT181)
   H+ + Cis-octadec-11-enoyl-[acyl-carrier protein] (n-C18:1) + Phosphate => Acyl carrier protein + Octadecanoyl-phosphate (n-C18:1)  (cytosol)

81. Acyl-phosphate:glycerol-3-phosphate acyltransferase (C18:1) (APG3PAT181)
   Glycerol 3-phosphate + Octadecanoyl-phosphate (n-C18:1) => 1-octadec-11-enoyl-sn-glycerol 3-phosphate + H+ + Phosphate  (cytosol)
   Genes: WP_077752836.1

82. 1-octadec-7-enoyl-sn-glycerol 3-phosphate O-acyltransferase (n-C18:1) (AGPAT181), EC 2.3.1.51
   1-octadec-11-enoyl-sn-glycerol 3-phosphate + Cis-octadec-11-enoyl-[acyl-carrier protein] (n-C18:1) => Acyl carrier protein + 1,2-dioctadec-11-enoyl-sn-glycerol 3-phosphate  (cytosol)
   Genes: WP_077753509.1 or WP_077755157.1

83. CDP-diacylglycerol synthetase (n-C18:1) (DASYN181), EC 2.7.7.41
   CTP + H+ + 1,2-dioctadec-11-enoyl-sn-glycerol 3-phosphate => CDP-1,2-dioctadec-11-enoylglycerol + Diphosphate  (cytosol)
   Genes: WP_077752472.1

84. Phosphatidylglycerol synthase (n-C18:1) (PGSA181), EC 2.7.8.5
   CDP-1,2-dioctadec-11-enoylglycerol + Glycerol 3-phosphate => CMP + H+ + Phosphatidylglycerophosphate (dioctadec-11-enoyl, n-C18:1)  (cytosol)
   Genes: WP_077751136.1

85. Phosphatidylglycerol phosphate phosphatase (n-C18:1) (PGPP181), EC 3.1.3.27
   H2O + Phosphatidylglycerophosphate (dioctadec-11-enoyl, n-C18:1) => Phosphatidylglycerol (dioctadec-11-enoyl, n-C18:1) + Phosphate  (cytosol)
   Genes: WP_077754168.1 or WP_077755099.1 or WP_077755716.1

86. Phosphatidylserine syntase (n-C18:1) (PSSA181), EC 2.7.8.8
   CDP-1,2-dioctadec-11-enoylglycerol + L-Serine => CMP + H+ + Phosphatidylserine (dioctadec-11-enoyl, n-C18:1)  (cytosol)
   Genes: WP_077755539.1 or WP_077755812.1

87. Phosphatidylserine decarboxylase (n-C18:1) (PSD181), EC 4.1.1.65
   H+ + Phosphatidylserine (dioctadec-11-enoyl, n-C18:1) => CO2 + Phosphatidylethanolamine (dioctadec-11-enoyl, n-C18:1)  (cytosol)
   Genes: WP_077754988.1

88. Phosphatidate phosphatase (n-C18:1) (PAPA181)
   H2O + 1,2-dioctadec-11-enoyl-sn-glycerol 3-phosphate => 1,2-Diacyl-sn-glycerol (dioctadec-11-enoyl, n-C18:1) + Phosphate  (cytosol)
   Genes: WP_077755099.1 or WP_077755716.1

89. Diacylglycerol kinase (n-C18:1) (DAGK181)
   1,2-Diacyl-sn-glycerol (dioctadec-11-enoyl, n-C18:1) + ATP => ADP + H+ + 1,2-dioctadec-11-enoyl-sn-glycerol 3-phosphate  (cytosol)
   Genes: WP_077751845.1

90. Acylphosphatase (C18:1) (APH181)
   H2O + Octadecanoyl-phosphate (n-C18:1) => 2 H+ + Octadecenoate (n-C18:1) + Phosphate  (cytosol)
   Genes: WP_077752071.1

91. 2-acyl-glycerophospho-ethanolamine acyltransferase (n-C18:1) (2AGPEAT181)
   2-Acyl-sn-glycero-3-phosphoethanolamine (n-C18:1) + ATP + Octadecenoate (n-C18:1) => AMP + Phosphatidylethanolamine (dioctadec-11-enoyl, n-C18:1) + Diphosphate  (cytosol)
   Genes: WP_077753513.1 or WP_077755285.1

92. 2-acyl-glycerophospho-glycerol acyltransferase (n-C18:1) (2AGPGAT181)
   2-Acyl-sn-glycero-3-phosphoglycerol (n-C18:1) + ATP + Octadecenoate (n-C18:1) => AMP + Phosphatidylglycerol (dioctadec-11-enoyl, n-C18:1) + Diphosphate  (cytosol)
   Genes: WP_077753513.1 or WP_077755285.1

93. Glycerophosphodiester phosphodiesterase (Glycerophosphocholine) (GPDDA1), EC 3.1.4.46
   Sn-Glycero-3-phosphocholine + H2O => Choline + Glycerol 3-phosphate + H+  (cytosol)
   Genes: WP_077754990.1

94. Glycerol-3-phosphate acyltransferase (C12:0) (G3PAT120), EC 2.3.1.15
   Dodecanoyl-ACP (n-C12:0ACP) + Glycerol 3-phosphate => 1-dodecanoyl-sn-glycerol 3-phosphate + Acyl carrier protein  (cytosol)
   Genes: WP_077750834.1 or (WP_012324673.1 and WP_077750834.1)

95. Glycerol-3-phosphate acyltransferase (C14:0) (G3PAT140), EC 2.3.1.15
   Glycerol 3-phosphate + Myristoyl-ACP (n-C14:0ACP) => 1-tetradecanoyl-sn-glycerol 3-phosphate + Acyl carrier protein  (cytosol)
   Genes: WP_077750834.1 or (WP_012324673.1 and WP_077750834.1)

96. Glycerol-3-phosphate acyltransferase (C14:1) (G3PAT141), EC 2.3.1.15
   Glycerol 3-phosphate + Cis-tetradec-7-enoyl-[acyl-carrier protein] (n-C14:1) => 1-tetradec-7-enoyl-sn-glycerol 3-phosphate + Acyl carrier protein  (cytosol)
   Genes: WP_077750834.1 or (WP_012324673.1 and WP_077750834.1)

97. Glycerol-3-phosphate acyltransferase (C16:0) (G3PAT160), EC 2.3.1.15
   Glycerol 3-phosphate + Palmitoyl-ACP (n-C16:0ACP) => 1-hexadecanoyl-sn-glycerol 3-phosphate + Acyl carrier protein  (cytosol)
   Genes: WP_077750834.1 or WP_077754332.1 or (WP_012324673.1 and WP_077750834.1)

98. Glycerol-3-phosphate acyltransferase (C16:1) (G3PAT161), EC 2.3.1.15
   Glycerol 3-phosphate + Cis-hexadec-9-enoyl-[acyl-carrier protein] (n-C16:1) => 1-hexadec-9-enoyl-sn-glycerol 3-phosphate + Acyl carrier protein  (cytosol)
   Genes: WP_077750834.1 or WP_077754332.1 or (WP_012324673.1 and WP_077750834.1)

99. Glycerol-3-phosphate acyltransferase (C18:0) (G3PAT180), EC 2.3.1.15
   Glycerol 3-phosphate + Octadecanoyl-ACP (n-C18:0ACP) => 1-octadecanoyl-sn-glycerol 3-phosphate + Acyl carrier protein  (cytosol)
   Genes: WP_077750834.1 or WP_077754332.1 or (WP_012324673.1 and WP_077750834.1)

100. Glycerol-3-phosphate acyltransferase (C18:1) (G3PAT181), EC 2.3.1.15
   Glycerol 3-phosphate + Cis-octadec-11-enoyl-[acyl-carrier protein] (n-C18:1) => 1-octadec-11-enoyl-sn-glycerol 3-phosphate + Acyl carrier protein  (cytosol)
   Genes: WP_077750834.1 or WP_077754332.1 or (WP_012324673.1 and WP_077750834.1)

101. Glycerol-3-phosphate dehydrogenase (NAD) (G3PD1), EC 1.1.1.94
   Glycerol 3-phosphate + NAD+ <=> Dihydroxyacetone phosphate + H+ + NADH  (cytosol)
   Genes: WP_077753182.1 or WP_077755693.1

102. Glycerol-3-phosphate dehydrogenase (NADP) (G3PD2_1), EC 1.1.1.94
   Dihydroxyacetone phosphate + H+ + NADPH => Glycerol 3-phosphate + NADP+  (cytosol)
   Genes: WP_077755455.1

103. Glycerophosphodiester phosphodiesterase (Glycerophosphoserine) (GPDDA3), EC 3.1.4.46
   Glycerophosphoserine + H2O => Glycerol 3-phosphate + H+ + L-Serine  (cytosol)
   Genes: WP_077754990.1

104. Glycerophosphodiester phosphodiesterase (Glycerophosphoinositol) (GPDDA5pp), EC 3.1.4.44
   Sn-Glycero-3-phospho-1-inositol + H2O => Glycerol 3-phosphate + H+ + Myo-Inositol  (periplasm)

105. Lysophospholipase L2 (2-acylglycerophosphotidate, n-C12:0) (LPLIPAL2A120), EC 3.1.1.5
   2-dodecanoyl-sn-glycerol 3-phosphate + H2O => Dodecanoate (n-C12:0) + Glycerol 3-phosphate + 2 H+  (cytosol)
   Genes: WP_077755503.1

106. Lysophospholipase L2 (2-acylglycerophosphotidate, n-C14:0) (LPLIPAL2A140), EC 3.1.1.5
   2-tetradecanoyl-sn-glycerol 3-phosphate + H2O => Glycerol 3-phosphate + 2 H+ + Tetradecanoate (n-C14:0)  (cytosol)
   Genes: WP_077755503.1

107. Lysophospholipase L2 (2-acylglycerophosphotidate, n-C14:1) (LPLIPAL2A141), EC 3.1.1.5
   2-tetradec-7-enoyl-sn-glycerol 3-phosphate + H2O => Glycerol 3-phosphate + 2 H+ + Tetradecenoate (n-C14:1)  (cytosol)
   Genes: WP_077755503.1

108. Lysophospholipase L2 (2-acylglycerophosphotidate, n-C16:0) (LPLIPAL2A160), EC 3.1.1.5
   2-hexadecanoyl-sn-glycerol 3-phosphate + H2O => Glycerol 3-phosphate + 2 H+ + Hexadecanoate (n-C16:0)  (cytosol)
   Genes: WP_077755503.1

109. Lysophospholipase L2 (2-acylglycerophosphotidate, n-C16:1) (LPLIPAL2A161)
   2-hexadec-9-enoyl-sn-glycerol 3-phosphate + H2O => Glycerol 3-phosphate + 2 H+ + Hexadecenoate (n-C16:1)  (cytosol)
   Genes: WP_077755503.1

110. Lysophospholipase L2 (2-acylglycerophosphotidate, n-C18:0) (LPLIPAL2A180), EC 3.1.1.5
   2-octadecanoyl-sn-glycerol 3-phosphate + H2O => Glycerol 3-phosphate + 2 H+ + Octadecanoate (n-C18:0)  (cytosol)
   Genes: WP_077755503.1